Pathway: Pyruvate metabolism - Paraconexibacter sp. AEG42_29
KEGG pathway parq00620
Organism: Paraconexibacter sp. AEG42_29 (Prokaryotes > Bacteria > Actinomycetota > Paraconexibacter)
Projected from a reference pathway through KEGG orthologs, so not all of it need apply to this organism.
Only part of this genome's gene assignments is listed here.
Class: Metabolism > Carbohydrate metabolism

CAM (Crassulacean acid metabolism), dark (module M00168, complete in this genome)
1. Phosphoenolpyruvate + CO2 => Oxaloacetate. Orthophosphate + Oxaloacetate <=> H2O + Phosphoenolpyruvate + CO2 (R00345, EC 4.1.1.31). Catalysed by phosphoenolpyruvate carboxylase: ppc (DSM112329_01372).
2. Oxaloacetate <=> (S)-Malate. (S)-Malate + NAD+ <=> Oxaloacetate + NADH + H+ (R00342, EC 1.1.1.37). Catalysed by malate dehydrogenase: mdh_2 (DSM112329_04381).

Further reactions
* Pyruvate <=> Acetyl-CoA. 2 Reduced ferredoxin + Acetyl-CoA + CO2 + 2 H+ <=> 2 Oxidized ferredoxin + Pyruvate + CoA (R01196, EC 1.2.7.11). Catalysed by 2-oxoglutarate/2-oxoacid ferredoxin oxidoreductase subunit alpha: korA (DSM112329_05264); 2-oxoglutarate/2-oxoacid ferredoxin oxidoreductase subunit beta: korB (DSM112329_05263).
* Pyruvate + Thiamin diphosphate => 2-(alpha-Hydroxyethyl)thiamine diphosphate. Pyruvate + Thiamin diphosphate <=> 2-(alpha-Hydroxyethyl)thiamine diphosphate + CO2 (R00014, EC 1.2.4.1). Catalysed by pyruvate dehydrogenase E1 component: aceE_1 (DSM112329_01233), aceE_2 (DSM112329_03652).
* 2-(alpha-Hydroxyethyl)thiamine diphosphate + Enzyme N6-(lipoyl)lysine <=> [Dihydrolipoyllysine-residue acetyltransferase] S-acetyldihydrolipoyllysine + Thiamin diphosphate (R03270, EC 1.2.4.1). Catalysed by pyruvate dehydrogenase E1 component: aceE_1, aceE_2.
* [Dihydrolipoyllysine-residue acetyltransferase] S-acetyldihydrolipoyllysine <=> Acetyl-CoA + Enzyme N6-(dihydrolipoyl)lysine. Acetyl-CoA + Enzyme N6-(dihydrolipoyl)lysine <=> CoA + [Dihydrolipoyllysine-residue acetyltransferase] S-acetyldihydrolipoyllysine (R02569, EC 2.3.1.12). Catalysed by pyruvate dehydrogenase E2 component (dihydrolipoyllysine-residue acetyltransferase): sucB (DSM112329_00221).
* Pyruvate <=> Phosphoenolpyruvate. ATP + Pyruvate + Orthophosphate <=> AMP + Phosphoenolpyruvate + Diphosphate (R00206, EC 2.7.9.1). Catalysed by pyruvate, orthophosphate dikinase: ppdK_1 (DSM112329_00935), ppdK_2 (DSM112329_03039), ppdK_3 (DSM112329_05387).
* Phosphoenolpyruvate => Pyruvate. ATP + Pyruvate <=> ADP + Phosphoenolpyruvate (R00200, EC 2.7.1.40). Catalysed by pyruvate kinase: pyk (DSM112329_00524).
* Acetate <=> Acetyl adenylate. ATP + Acetate <=> Diphosphate + Acetyl adenylate (R00316, EC 6.2.1.1). Catalysed by acetyl-CoA synthetase: acsA_1 (DSM112329_00616), acsA_2 (DSM112329_00647), acsA_3 (DSM112329_00843), acsA_5 (DSM112329_03813).
* Acetyl adenylate <=> Acetyl-CoA. Acetyl adenylate + CoA <=> AMP + Acetyl-CoA (R00236, EC 6.2.1.1). Catalysed by acetyl-CoA synthetase: acsA_1, acsA_2, acsA_3, acsA_5.
* Acetyl-CoA => Acetoacetyl-CoA. 2 Acetyl-CoA <=> CoA + Acetoacetyl-CoA (R00238, EC 2.3.1.9). Catalysed by acetyl-CoA C-acetyltransferase: fadA_1 (DSM112329_00867).
* Acetyl-CoA => Malonyl-CoA. ATP + Acetyl-CoA + HCO3- <=> ADP + Orthophosphate + Malonyl-CoA (R00742, EC 6.4.1.2). Catalysed by acetyl-CoA carboxylase biotin carboxyl carrier protein: yngHB (DSM112329_01414); acetyl-CoA/propionyl-CoA/long-chain acyl-CoA carboxylase, biotin carboxylase, biotin carboxyl carrier protein: carB_2 (DSM112329_05013).
* Acetyl-CoA => alpha-Isopropylmalate. alpha-Isopropylmalate + CoA <=> Acetyl-CoA + 3-Methyl-2-oxobutanoic acid + H2O (R01213, EC 2.3.3.13). Catalysed by 2-isopropylmalate synthase: leuA (DSM112329_02379), cimA (DSM112329_02387).
* Phosphoenolpyruvate => Pyruvate. Nucleoside triphosphate + Pyruvate <=> NDP + Phosphoenolpyruvate (R02320, EC 2.7.1.40). Catalysed by pyruvate kinase: pyk.
* Oxaloacetate <=> Phosphoenolpyruvate. GTP + Oxaloacetate <=> GDP + Phosphoenolpyruvate + CO2 (R00431, EC 4.1.1.32). Catalysed by phosphoenolpyruvate carboxykinase (GTP): pckG (DSM112329_01762).
* Oxaloacetate <=> Phosphoenolpyruvate. ITP + Oxaloacetate <=> IDP + Phosphoenolpyruvate + CO2 (R00726, EC 4.1.1.32). Catalysed by phosphoenolpyruvate carboxykinase (GTP): pckG.
* (S)-Malate <=> Fumarate. (S)-Malate <=> Fumarate + H2O (R01082, EC 4.2.1.2). Catalysed by fumarate hydratase, class II: fumC (DSM112329_05233).
* Ethanol <=> Acetaldehyde. Ethanol + NADP+ <=> Acetaldehyde + NADPH + H+ (R00746, EC 1.1.1.2). Catalysed by alcohol dehydrogenase (NADP+): adhC2 (DSM112329_05377).
* Acetaldehyde <=> Acetate. Acetaldehyde + NAD+ + H2O <=> Acetate + NADH + H+ (R00710, EC 1.2.1.3). Catalysed by aldehyde dehydrogenase (NAD+): ald_2 (DSM112329_00932).
* Ethanol <=> Acetaldehyde. Ethanol + NAD+ <=> Acetaldehyde + NADH + H+ (R00754, EC 1.1.1.1). Catalysed by S-(hydroxymethyl)glutathione dehydrogenase / alcohol dehydrogenase: flhA_2 (DSM112329_01660).
* (R)-S-Lactoylglutathione <=> Methylglyoxal. (R)-S-Lactoylglutathione <=> Glutathione + Methylglyoxal (R02530, EC 4.4.1.5). Catalysed by lactoylglutathione lyase: gloA_1 (DSM112329_00396), gloA_2 (DSM112329_00519).

Modules complete in this genome
* CAM (Crassulacean acid metabolism), dark (M00168)
